One subsystem of EMBL GEMs Saccharothrix syringae NRRL B 16468, a genome-scale metabolic model of Saccharothrix syringae NRRL B 16468: 4 reactions and 1 gene.
The model file names no subsystems; reactions are grouped by the subsystem or pathway that their identifiers have in BiGG, VMH, KEGG or MetaCyc, so a group may be only a fragment of its pathway.

- Farnesyl diphosphate + 7 Isopentenyl diphosphate -> 7 Diphosphate + (E,E,E,E,E,E,E,Z,Z) Decaprenyl diphosphate in the cytosol. DCPDPS, no gene assigned.
- Isopentenyl diphosphate + (E,E,E,E,E,E,E,Z,Z) Decaprenyl diphosphate -> Diphosphate + Undecaprenyl diphosphate in the cytosol. UDPDPS2, encoded by WP_033427556.1.
- Farnesyl diphosphate + 7 Isopentenyl diphosphate -> 7 Diphosphate + All trans Decaprenyl diphosphate in the cytosol. Decaprenyl synthase (EC 2.5.1.91), no gene assigned.
- Isopentenyl diphosphate + All trans Decaprenyl diphosphate -> Diphosphate + Undecaprenyl diphosphate in the cytosol. Undecaprenyl-diphosphate synthase, encoded by WP_033427556.1.

Subsystem: Polyprenyl Metabolism